Lipopolysaccharide biosynthesis - Helicobacter pullorum
KEGG pathway hpul00540
Organism: Helicobacter pullorum (Prokaryotes > Bacteria > Campylobacterota > Helicobacter)
Projected from a reference pathway through KEGG orthologs, so not all of it need apply to this organism.
Only part of this genome's gene assignments is listed here.
Class: Metabolism > Glycan biosynthesis and metabolism

[KDO2-lipid A biosynthesis, Raetz pathway, LpxL-LpxM type (module M00060, partly present)]
1. UDP-N-acetyl-alpha-D-glucosamine => UDP-3-O-(3-hydroxytetradecanoyl)-N-acetylglucosamine. (3R)-3-Hydroxytetradecanoyl-[acyl-carrier protein] + UDP-N-acetyl-alpha-D-glucosamine <=> Acyl-carrier protein + UDP-3-O-(3-hydroxytetradecanoyl)-N-acetylglucosamine (R04567, EC 2.3.1.129). Catalysed by UDP-N-acetylglucosamine acyltransferase: lpxA (NCTC13154_01284).
2. UDP-3-O-(3-hydroxytetradecanoyl)-N-acetylglucosamine => UDP-3-O-(3-hydroxytetradecanoyl)-D-glucosamine. UDP-3-O-(3-hydroxytetradecanoyl)-N-acetylglucosamine + H2O <=> UDP-3-O-(3-hydroxytetradecanoyl)-D-glucosamine + Acetate (R04587, EC 3.5.1.108). Catalysed by UDP-3-O-[3-hydroxymyristoyl] N-acetylglucosamine deacetylase: lpxC (NCTC13154_01487).
3. UDP-3-O-(3-hydroxytetradecanoyl)-D-glucosamine => UDP-2,3-bis(3-hydroxytetradecanoyl)glucosamine. UDP-3-O-(3-hydroxytetradecanoyl)-D-glucosamine + (3R)-3-Hydroxytetradecanoyl-[acyl-carrier protein] <=> UDP-2,3-bis(3-hydroxytetradecanoyl)glucosamine + Acyl-carrier protein (R04550, EC 2.3.1.191). Catalysed by UDP-3-O-[3-hydroxymyristoyl] glucosamine N-acyltransferase: lpxD (NCTC13154_01551).
4. UDP-2,3-bis(3-hydroxytetradecanoyl)glucosamine => Lipid X. Reaction R04549.
5. UDP-2,3-bis(3-hydroxytetradecanoyl)glucosamine + Lipid X => Lipid A disaccharide. UDP-2,3-bis(3-hydroxytetradecanoyl)glucosamine + Lipid X <=> UDP + Lipid A disaccharide (R04606, EC 2.4.1.182). Catalysed by lipid-A-disaccharide synthase: lpxB (NCTC13154_00351).
6. Lipid A disaccharide => 2,3,2'3'-Tetrakis(3-hydroxytetradecanoyl)-D-glucosaminyl-1,6-beta-D-glucosamine 1,4'-bisphosphate. ATP + Lipid A disaccharide <=> ADP + 2,3,2'3'-Tetrakis(3-hydroxytetradecanoyl)-D-glucosaminyl-1,6-beta-D-glucosamine 1,4'-bisphosphate (R04657, EC 2.7.1.130). Catalysed by tetraacyldisaccharide 4'-kinase: lpxK (NCTC13154_01267).
7. 2,3,2'3'-Tetrakis(3-hydroxytetradecanoyl)-D-glucosaminyl-1,6-beta-D-glucosamine 1,4'-bisphosphate => 3-Deoxy-D-manno-octulosonyl-lipid IV(A). 2,3,2'3'-Tetrakis(3-hydroxytetradecanoyl)-D-glucosaminyl-1,6-beta-D-glucosamine 1,4'-bisphosphate + CMP-3-deoxy-D-manno-octulosonate <=> 3-Deoxy-D-manno-octulosonyl-lipid IV(A) + CMP (R04658, EC 2.4.99.12). Catalysed by 3-deoxy-D-manno-octulosonic-acid transferase: waaA (NCTC13154_00634).
8. 3-Deoxy-D-manno-octulosonyl-lipid IV(A) => KDO2-lipid IVA. 3-Deoxy-D-manno-octulosonyl-lipid IV(A) + CMP-3-deoxy-D-manno-octulosonate <=> KDO2-lipid IVA + CMP (R05074, EC 2.4.99.13). Catalysed by 3-deoxy-D-manno-octulosonic-acid transferase: waaA.
9. KDO2-lipid IVA => Lauroyl-KDO2-lipid IV(A). Reaction R05146.
10. Lauroyl-KDO2-lipid IV(A) => KDO2-lipid A. Reaction R05075.

[Further reactions]
- 1-Dephospho-KDO2-lipid A => 1-PEtN-KDO2-lipid A. Phosphatidylethanolamine + 1-Dephospho-KDO2-lipid A <=> Diacylglycerol + 1-PEtN-KDO2-lipid A (R12202, EC 2.7.8.43). Catalysed by lipid A ethanolaminephosphotransferase: hopA_1 (NCTC13154_00143).
- KDO2-lipid A => KDO2-lipid A 1-(2-aminoethyl diphosphate). Phosphatidylethanolamine + KDO2-lipid A <=> Diacylglycerol + KDO2-lipid A 1-(2-aminoethyl diphosphate) (R11555, EC 2.7.8.43). Catalysed by lipid A ethanolaminephosphotransferase: hopA_1.
- KDO2-lipid A 1-(2-aminoethyl diphosphate) => KDO2-lipid A 1,4'-bis(2-aminoethyl diphosphate). Phosphatidylethanolamine + KDO2-lipid A 1-(2-aminoethyl diphosphate) <=> Diacylglycerol + KDO2-lipid A 1,4'-bis(2-aminoethyl diphosphate) (R11557, EC 2.7.8.43). Catalysed by lipid A ethanolaminephosphotransferase: hopA_1.
- 3-Deoxy-D-manno-octulosonyl-lipid IV(A) + CMP-3-deoxy-D-manno-octulosonate <=> Di[3-deoxy-D-manno-octulosonyl]-lipid IV(A) + CMP (R06285, EC 2.4.99.13). Catalysed by 3-deoxy-D-manno-octulosonic-acid transferase: waaA.

[Other genes on the map]
- rfaC (NCTC13154_00680): lipopolysaccharide heptosyltransferase I [K02841; EC 2.4.99.23]
- rfaF (NCTC13154_00428): lipopolysaccharide heptosyltransferase II [K02843; EC 2.4.99.24]
